Pathway: Nitrogen metabolism - Citrobacter tructae
KEGG pathway citz00910
Organism: Citrobacter tructae (Prokaryotes > Bacteria > Enterobacteria > Citrobacter)
Derived from the reference map by orthology, which does not show that the pathway is active here.
Only part of this genome's gene assignments is listed here.
Class: Metabolism > Energy metabolism

Dissimilatory nitrate reduction, nitrate => ammonia (module M00530, complete in this genome)
(1) Nitrate => Nitrite. Nitrite + Acceptor + H2O <=> Nitrate + Reduced acceptor (R00798, EC 1.7.99.-). Catalysed by nitrate reductase / nitrite oxidoreductase, alpha subunit: E4Z61_05185, E4Z61_06705; nitrate reductase / nitrite oxidoreductase, beta subunit: narH (E4Z61_05190), narH (E4Z61_06700); nitrate reductase gamma subunit: narI (E4Z61_05200), narI (E4Z61_06690); nitrate reductase (cytochrome): napA (E4Z61_01660); nitrate reductase (cytochrome), electron transfer subunit: napB (E4Z61_01675). Alternatively: Nitrate + Hydroquinone <=> Nitrite + Quinone + H2O (R09497, EC 1.7.5.1). Catalysed by nitrate reductase / nitrite oxidoreductase, alpha subunit: E4Z61_05185, E4Z61_06705; nitrate reductase / nitrite oxidoreductase, beta subunit: narH; nitrate reductase gamma subunit: narI. Alternatively: 2 Ferrocytochrome + Nitrate <=> 2 Ferricytochrome + Nitrite + H2O (R03071, EC 1.9.6.1). Catalysed by nitrate reductase (cytochrome): napA.
(2) Nitrite => Ammonia. Ammonia + 3 NAD+ + 2 H2O <=> Nitrite + 3 NADH + 3 H+ (R00787, EC 1.7.1.15). Catalysed by nitrite reductase (NADH) large subunit: E4Z61_18770; nitrite reductase (NADH) small subunit: nirD (E4Z61_18765). Alternatively: Ammonia + 2 H2O + 6 Ferricytochrome c <=> Nitrite + 6 Ferrocytochrome c + 6 H+ (R05712, EC 1.7.2.2). Catalysed by nitrite reductase (cytochrome c-552): nrfA (E4Z61_15250).

Further reactions
Carbamoyl phosphate => Carbamate. ATP + Carbamate <=> ADP + Carbamoyl phosphate (R01395, EC 2.7.2.2). Catalysed by carbamate kinase: arcC (E4Z61_14160), E4Z61_21205.
Ammonia => L-Glutamine. ATP + L-Glutamate + Ammonia <=> ADP + Orthophosphate + L-Glutamine (R00253, EC 6.3.1.2). Catalysed by glutamine synthetase: E4Z61_16370.
L-Glutamate <=> Ammonia. L-Glutamate + NAD+ + H2O <=> 2-Oxoglutarate + Ammonia + NADH + H+ (R00243, EC 1.4.1.3). Catalysed by glutamate dehydrogenase (NAD(P)+): E4Z61_06925.
L-Glutamate <=> Ammonia. L-Glutamate + NADP+ + H2O <=> 2-Oxoglutarate + Ammonia + NADPH + H+ (R00248, EC 1.4.1.13, 1.4.1.3, 1.4.1.4). Catalysed by glutamate dehydrogenase (NAD(P)+): E4Z61_06925; glutamate dehydrogenase (NADP+): E4Z61_03625; glutamate synthase (NADPH) large chain: gltB (E4Z61_19470); glutamate synthase (NADPH) small chain: E4Z61_19465.
L-Glutamine => L-Glutamate. 2 L-Glutamate + NADP+ <=> L-Glutamine + 2-Oxoglutarate + NADPH + H+ (R00114, EC 1.4.1.13). Catalysed by glutamate synthase (NADPH) large chain: gltB; glutamate synthase (NADPH) small chain: E4Z61_19465.
CO2 => HCO3-. HCO3- + H+ <=> CO2 + H2O (R10092, EC 4.2.1.1). Catalysed by carbonic anhydrase: E4Z61_12960, E4Z61_22390; carbonic anhydrase: E4Z61_19255.
Hydroxylamine => Ammonia. Ammonia + NAD+ + H2O <=> Hydroxylamine + NADH + H+ (R00143, EC 1.7.99.1). Catalysed by hydroxylamine reductase: priS (E4Z61_02310).

Modules complete in this genome
Dissimilatory nitrate reduction, nitrate => ammonia (M00530)
